Pathway: Alanine, aspartate and glutamate metabolism - Methanothermus fervidus
KEGG pathway mfv00250
Organism: Methanothermus fervidus (Prokaryotes > Archaea > Methanobacteriota > Methanothermus)
Projected from a reference pathway through KEGG orthologs, so not all of it need apply to this organism.
Class: Metabolism > Amino acid metabolism

## Reactions
L-Glutamate => L-Glutamine. ATP + L-Glutamate + Ammonia <=> ADP + Orthophosphate + L-Glutamine (R00253, EC 6.3.1.2). Catalysed by glutamine synthetase: Mfer_1113.
L-Glutamine => Ammonia + L-Glutamate. L-Glutamine + H2O <=> L-Glutamate + Ammonia (R00256, EC 3.5.1.2, 6.3.5.5). Catalysed by carbamoyl-phosphate synthase large subunit: Mfer_0302; carbamoyl-phosphate synthase small subunit: Mfer_0301; phosphoribosylformylglycinamidine synthase subunit PurQ / glutaminase: Mfer_1301.
L-Glutamine => Carbamoyl phosphate. 2 ATP + L-Glutamine + HCO3- + H2O <=> 2 ADP + Orthophosphate + L-Glutamate + Carbamoyl phosphate (R00575, EC 6.3.5.5). Catalysed by carbamoyl-phosphate synthase large subunit: Mfer_0302; carbamoyl-phosphate synthase small subunit: Mfer_0301.
L-Glutamine => D-Glucosamine 6-phosphate. L-Glutamine + D-Fructose 6-phosphate <=> L-Glutamate + D-Glucosamine 6-phosphate (R00768, EC 2.6.1.16). Catalysed by glutamine---fructose-6-phosphate transaminase (isomerizing): Mfer_0001, Mfer_1269.
L-Glutamine => 5-Phosphoribosylamine. 5-Phosphoribosylamine + Diphosphate + L-Glutamate <=> L-Glutamine + 5-Phospho-alpha-D-ribose 1-diphosphate + H2O (R01072, EC 2.4.2.14). Catalysed by amidophosphoribosyltransferase: Mfer_0378.
L-Aspartate <=> Oxaloacetate. L-Aspartate + 2-Oxoglutarate <=> Oxaloacetate + L-Glutamate (R00355, EC 2.6.1.1). Catalysed by aspartate aminotransferase: Mfer_0026.
L-Aspartate <=> L-Asparagine. ATP + L-Aspartate + L-Glutamine + H2O <=> AMP + Diphosphate + L-Asparagine + L-Glutamate (R00578, EC 6.3.5.4). Catalysed by asparagine synthase (glutamine-hydrolysing): Mfer_0620.
L-Aspartate => N6-(1,2-Dicarboxyethyl)-AMP. GTP + IMP + L-Aspartate <=> GDP + Orthophosphate + N6-(1,2-Dicarboxyethyl)-AMP (R01135, EC 6.3.4.4). Catalysed by adenylosuccinate synthase: Mfer_1037.
N6-(1,2-Dicarboxyethyl)-AMP => Fumarate. N6-(1,2-Dicarboxyethyl)-AMP <=> Fumarate + AMP (R01083, EC 4.3.2.2). Catalysed by adenylosuccinate lyase: Mfer_0576.
L-Aspartate => N-Carbamoyl-L-aspartate. Carbamoyl phosphate + L-Aspartate <=> Orthophosphate + N-Carbamoyl-L-aspartate (R01397, EC 2.1.3.2). Catalysed by aspartate carbamoyltransferase catalytic subunit: Mfer_0003; aspartate carbamoyltransferase regulatory subunit: Mfer_1167.
L-Aspartate => N-(L-Arginino)succinate. ATP + L-Citrulline + L-Aspartate <=> AMP + Diphosphate + N-(L-Arginino)succinate (R01954, EC 6.3.4.5). Catalysed by argininosuccinate synthase: Mfer_1213.
N-(L-Arginino)succinate => Fumarate. N-(L-Arginino)succinate <=> Fumarate + L-Arginine (R01086, EC 4.3.2.1). Catalysed by argininosuccinate lyase: Mfer_0437.
